Dimethylallyl diphosphate biosynthesis in Micromonospora coxensis

Class: Isoprenoid biosynthesis. Proteins placed by automatic annotation (unreviewed entries).

Sub-pathway: dimethylallyl diphosphate from (2E)-4-hydroxy-3-methylbutenyl diphosphate
Step 1 of 1: 4-hydroxy-3-methylbut-2-enyl diphosphate reductase (EC 1.17.7.4). Genes: ispH (GA0070614_4069, A0A1C5J842)
  isopentenyl diphosphate + 2 oxidized [2Fe-2S]-[ferredoxin] + H2O = (2E)-4-hydroxy-3-methylbut-2-enyl diphosphate + 2 reduced [2Fe-2S]-[ferredoxin] + 2 H(+) [RHEA:24488]
  dimethylallyl diphosphate + 2 oxidized [2Fe-2S]-[ferredoxin] + H2O = (2E)-4-hydroxy-3-methylbut-2-enyl diphosphate + 2 reduced [2Fe-2S]-[ferredoxin] + 2 H(+) [RHEA:24825]

Sub-pathway: dimethylallyl diphosphate from isopentenyl diphosphate
Step 1 of 1: isopentenyl-diphosphate Delta-isomerase (EC 5.3.3.2). Genes: idi (GA0070614_3446, A0A1C5IUU3)
  isopentenyl diphosphate = dimethylallyl diphosphate [RHEA:23284]
